Organism: Tripterygium wilfordii
Source: MapMan bin assignment (PLAZA 5.0)

Ornithine decarboxylase (4):
TWI12G0461, TWI56G0120, TWI56G0218, TWI56G1016

MapMan bin: Polyamine metabolism > putrescine biosynthesis > cytosolic pathway
Identifier: 8.1.2
Parent bin: Polyamine metabolism > putrescine biosynthesis
Child terms with annotated genes: Polyamine metabolism > putrescine biosynthesis > cytosolic pathway > ornithine decarboxylase (4)
